Citrate cycle (TCA cycle) in uncultured Clostridiales bacterium RUG798 (metagenomic species pangenome msp_0682)
Subsystem of Gut microbiome atlas model msp_0682, a genome-scale metabolic model of uncultured Clostridiales bacterium RUG798 (metagenomic species pangenome msp_0682). It holds 9 reactions.
The model file names no subsystems; reactions are grouped by the subsystem or pathway that their identifiers have in BiGG, VMH, KEGG or MetaCyc, so a group may be only a fragment of its pathway.

reaction | equation | compartment | EC | gene rule | PMID
Oxalosuccinate:NADP+ oxidoreductase (decarboxylating) | H+ + Oxalosuccinate -> CO2 + 2-Oxoglutarate | cytosol | 1.1.1.42 | - | -
2-oxoglutarate:ferredoxin oxidoreductase (decarboxylating) | CoA + 2-Oxoglutarate + 2 Oxidizedferredoxin -> CO2 + 2 H+ + Succinyl-CoA + 2 Reducedferredoxin | cytosol | 1.2.7.3 | - | -
succinyl-CoA:enzyme N6-(dihydrolipoyl)lysine S-succinyltransferase | Succinyl-CoA + Dihydrolipoamide <-> CoA + S-Succinyldihydrolipoamide | cytosol | 2.3.1.61 | - | -
(S)-malate:NAD+ oxidoreductase | NAD + L-Malate <-> NADH + Oxaloacetate + H+ | cytosol | 1.1.1.37 | - | -
Pyruvate:carbon-dioxide ligase (ADP-forming) | ATP + Pyruvate + H2CO3 <-> ADP + Phosphate + Oxaloacetate + H+ | cytosol | 6.4.1.1 | - | -
Citrate oxaloacetate-lyase ((pro-3S)-CH2COO- -> acetyl-CoA) | H2O + Acetyl-CoA + Oxaloacetate -> CoA + H+ + Citrate | cytosol | 2.3.3.1, 2.3.3.3, 4.1.3.7 | - | -
citrate hydro-lyase | Citrate <-> H2O + cis-Aconitate | cytosol | 4.2.1.3, 4.2.1.4 | - | -
isocitrate hydro-lyase | Isocitrate <-> H2O + cis-Aconitate | cytosol | 4.2.1.3 | - | -
Isocitrate:NADP+ oxidoreductase (decarboxylating) | NADPH + H+ + Oxalosuccinate -> NADP + Isocitrate | cytosol | 1.1.1.42 | - | -